Cobalamine/B12 biosynthesis in Phormidium yuhuli AB48

Genome GCF_023983615.1 (Cyanobacteriota); 19 of 24 orthologous groups present.

- CysG, Uroporphyrinogen-III C-methyltransferase (COG0007; EC 2.1.1.107): NEA10_RS11420 (WP_252660089.1, 511 aa), NEA10_RS16800 (WP_252662504.1, 258 aa)
  uroporphyrinogen III + 2 S-adenosyl-L-methionine = precorrin-2 + 2 S-adenosyl-L-homocysteine + H(+)
- CobF, Precorrin-2 methylase (COG2243; EC 2.1.1.130): NEA10_RS05235 (WP_252664201.1, 234 aa)
  precorrin-2 + S-adenosyl-L-methionine = precorrin-3A + S-adenosyl-L-homocysteine + H(+)
- CobJ, Precorrin-3B methylase (COG1010; EC 2.1.1.131): NEA10_RS06815 (WP_252665308.1, 481 aa)
  precorrin-3B + S-adenosyl-L-methionine = precorrin-4 + S-adenosyl-L-homocysteine + 3 H(+)
- CobM, Precorrin-4 methylase (COG2875; EC 2.1.1.133;EC 2.1.1.271): NEA10_RS10555 (WP_252659609.1, 262 aa)
  precorrin-4 + S-adenosyl-L-methionine = precorrin-5 + S-adenosyl-L-homocysteine; Co-precorrin-4 + S-adenosyl-L-methionine = Co-precorrin-5A + S-adenosyl-L-homocysteine + H(+)
- CobK, Precorrin-6x reductase (COG2099; EC 1.3.1.54): NEA10_RS05255 (WP_252664205.1, 247 aa)
  precorrin-6B + NADP(+) = precorrin-6A + NADPH + 2 H(+)
- CobL, Precorrin-6B methylase 1 (COG2241; EC 2.1.1.132): NEA10_RS05250 (WP_252664204.1, 403 aa)
  precorrin-6B + 2 S-adenosyl-L-methionine = precorrin-8X + 2 S-adenosyl-L-homocysteine + CO2 + 3 H(+)
- CobL, Precorrin-6B methylase 2 (COG2242; EC 2.1.1.132): NEA10_RS05250 (WP_252664204.1, 403 aa), NEA10_RS14395 (WP_252661630.1, 204 aa)
  precorrin-6B + 2 S-adenosyl-L-methionine = precorrin-8X + 2 S-adenosyl-L-homocysteine + CO2 + 3 H(+)
- CobH, Precorrin-8X methylmutase CbiC/CobH (COG2082; EC 5.4.99.61): NEA10_RS00355 (WP_252663260.1, 206 aa), NEA10_RS05240 (WP_252664202.1, 209 aa)
  precorrin-8X + 3 H(+) = hydrogenobyrinate
- CobB, Cobyrinic acid a,c-diamide synthase (COG1797; EC 6.3.5.9;EC6.3.5.11): NEA10_RS09800 (WP_252665158.1, 460 aa)
  hydrogenobyrinate + 2 L-glutamine + 2 ATP + 2 H2O = hydrogenobyrinate a,c-diamide + 2 L-glutamate + 2 ADP + 2 phosphate + 2 H(+); cob(II)yrinate + 2 L-glutamine + 2 ATP + 2 H2O = cob(II)yrinate a,c diamide + 2 L-glutamate + 2 ADP + 2 phosphate + 2 H(+)
- CobN, Cobalamin biosynthesis protein CobN, Mg-chelatase (COG1429; EC 6.6.1.2): NEA10_RS09140 (WP_252665035.1, 1331 aa), NEA10_RS18445 (WP_252662799.1, 1235 aa)
  hydrogenobyrinate a,c-diamide + Co(2+) + ATP + H2O = cob(II)yrinate a,c diamide + ADP + phosphate + 5 H(+)
- BtuR, ATP:corrinoid adenosyltransferase (COG2109; EC 2.5.1.17): NEA10_RS01605 (WP_252663478.1, 212 aa)
  (1) 2 cob(II)alamin + reduced [electron-transfer flavoprotein] + 2 ATP = 2 adenosylcob(III)alamin + 2 triphosphate + oxidized [electron-transfer flavoprotein] + 3 H(+). (2) 2 cob(II)yrinate a,c diamide + reduced [electron-transfer flavoprotein] + 2 ATP = 2 adenosylcob(III)yrinate a,c-diamide + 2 triphosphate + oxidized [electron-transfer flavoprotein] + 3 H(+)
- CobQ, Cobyric acid synthase (COG1492; EC 6.3.5.10): NEA10_RS00160 (WP_252663226.1, 488 aa), NEA10_RS01600 (WP_252663477.1, 488 aa)
  adenosylcob(III)yrinate a,c-diamide + 4 L-glutamine + 4 ATP + 4 H2O = adenosylcob(III)yrate + 4 L-glutamate + 4 ADP + 4 phosphate + 4 H(+)
- CbiB, Cobalamin biosynthesis protein CobD/CbiB (COG1270; EC 6.3.1.10): NEA10_RS14590 (WP_252661726.1, 332 aa)
  (1) (R)-1-aminopropan-2-yl phosphate + adenosylcob(III)yrate + ATP = adenosylcob(III)inamide phosphate + ADP + phosphate + H(+). (2) (R)-1-aminopropan-2-ol + adenosylcob(III)yrate + ATP = adenosylcob(III)inamide + ADP + phosphate + H(+)
- CobU, Adenosyl cobinamide kinase/adenosyl cobinamide phosphate guanylyltransferase (COG2087; EC 2.7.7.62;EC 2.7.1.156): NEA10_RS03410 (WP_252663819.1, 182 aa)
  adenosylcob(III)inamide phosphate + GTP + H(+) = adenosylcob(III)inamide-GDP + diphosphate; (1) adenosylcob(III)inamide + GTP = adenosylcob(III)inamide phosphate + GDP + H(+). (2) adenosylcob(III)inamide + ATP = adenosylcob(III)inamide phosphate + ADP + H(+)
- CobS, Cobalamin synthase CobS (adenosylcobinamide-GDP ribazoletransferase) (COG0368; EC 2.7.8.26): NEA10_RS17210 (WP_252662579.1, 269 aa)
  (1) alpha-ribazole + adenosylcob(III)inamide-GDP = adenosylcob(III)alamin + GMP + H(+). (2) alpha-ribazole 5'-phosphate + adenosylcob(III)inamide-GDP = adenosylcob(III)alamin 5'-phosphate + GMP + H(+)
- SirB, Sirohydrochlorin ferrochelatase (COG2138; EC 4.99.1.3): NEA10_RS16820 (WP_252662508.1, 242 aa)
  (1) Co-sirohydrochlorin + 2 H(+) = sirohydrochlorin + Co(2+). (2) Co-precorrin-2 + 3 H(+) = precorrin-2 + Co(2+)
- CbiG, Cobalt-precorrin 5A hydrolase (COG2073; EC 3.7.1.12): NEA10_RS06815 (WP_252665308.1, 481 aa)
  Co-precorrin-5A + H2O = Co-precorrin-5B + acetaldehyde + H(+)
- CbiD, Cobalt-precorrin-5B methyltransferase (COG1903; EC 2.1.1.195): NEA10_RS11880 (WP_252660351.1, 359 aa)
  Co-precorrin-5B + S-adenosyl-L-methionine = Co-precorrin-6A + S-adenosyl-L-homocysteine
- CobT, NaMN:DMB phosphoribosyltransferase (COG2038; EC 2.4.2.21): NEA10_RS11285 (WP_252660017.1, 375 aa)
  5,6-dimethylbenzimidazole + nicotinate beta-D-ribonucleotide = alpha-ribazole 5'-phosphate + nicotinate + H(+)
Not found in this genome: CobT2 (COG4547), PduO (COG2096), CobY (COG2266), CbiK (COG4822), CbiZ (COG1865)
